EMBL GEMs Turneriella parva DSM 21527: Murein Biosynthesis
Organism: Turneriella parva DSM 21527
9 reactions and 5 genes.
The model file names no subsystems; reactions are grouped by the subsystem or pathway that their identifiers have in BiGG, VMH, KEGG or MetaCyc, so a group may be only a fragment of its pathway.

1. Murein D,D-carboxypeptidase (murein5p3p) (periplasm), EC 3.4.16.4
   H2O + Two linked disacharide pentapeptide and tripeptide murein units (uncrosslinked, middle of chain) → D-Alanine + Two linked disacharide tetrapeptide and tripeptide murein units (uncrosslinked, middle of chain)  (periplasm)

2. Murein polymerizing transglycosylase
   2 Undecaprenyl-diphospho-N-acetylmuramoyl-(N-acetylglucosamine)-L-ala-D-glu-meso-2,6-diaminopimeloyl-D-ala-D-ala [cytosol] → 2 H+ [cytosol] + 2 Undecaprenyl diphosphate [cytosol] + Two linked disacharide pentapeptide murein units (uncrosslinked, middle of chain) [periplasm]
   Genes: WP_014801751.1 or WP_014802964.1 or WP_014805008.1 or WP_014805227.1

3. Murein crosslinking transpeptidase 1A:(A2pm->D-ala) (periplasm)
   Two linked disacharide pentapeptide murein units (uncrosslinked, middle of chain) → D-Alanine + Two disacharide linked murein units, pentapeptide crosslinked tetrapeptide (A2pm->D-ala) (middle of chain)  (periplasm)
   Genes: WP_014803207.1 or WP_014805008.1

4. Murein D,D-carboxypeptidase (murein5px4p) (periplasm), EC 3.4.16.4
   H2O + Two disacharide linked murein units, pentapeptide crosslinked tetrapeptide (A2pm->D-ala) (middle of chain) → D-Alanine + Two disacharide linked murein units, tetrapeptide corsslinked tetrapeptide (A2pm->D-ala) (middle of chain)  (periplasm)

5. Murein crosslinking transpeptidase 1B:(A2pm->A2pm) (periplasm)
   Two linked disacharide pentapeptide murein units (uncrosslinked, middle of chain) → D-Alanyl-D-alanine + Two disacharide linked murein units, pentapeptide corsslinked tripeptide (A2pm->A2pm) (middle of chain)  (periplasm)
   Genes: WP_014803207.1 or WP_014805008.1

6. Murein L,D-carboxypeptidase (murein5px3p) (periplasm), EC 3.4.17.13
   H2O + Two disacharide linked murein units, pentapeptide corsslinked tripeptide (A2pm->A2pm) (middle of chain) → D-Alanyl-D-alanine + Two disacharide linked murein units, tripeptide crosslinked tripeptide (A2pm->A2pm) (middle of chain)  (periplasm)

7. Murein polymerizing transglycosylase 2 (three linked units)
   Undecaprenyl-diphospho-N-acetylmuramoyl-(N-acetylglucosamine)-L-ala-D-glu-meso-2,6-diaminopimeloyl-D-ala-D-ala [cytosol] + Two linked disacharide pentapeptide murein units (uncrosslinked, middle of chain) [periplasm] → H+ [cytosol] + Undecaprenyl diphosphate [cytosol] + Three linked disacharide pentapeptide murein units (uncrosslinked, middle of chain) [periplasm]
   Genes: WP_014805008.1

8. Murein crosslinking transpeptidase 1A:(A2pm->D-ala) (periplasm)
   Three linked disacharide pentapeptide murein units (uncrosslinked, middle of chain) → 2 D-Alanine + Three disacharide linked murein units (pentapeptide crosslinked tetrapeptide (A2pm->D-ala) tetrapeptide corsslinked tetrapeptide (A2pm->D-ala)) (middle of chain)  (periplasm)
   Genes: WP_014803207.1 or WP_014805008.1

9. Murein D,D-carboxypeptidase (murein5px4px4p) (periplasm), EC 3.4.16.4
   H2O + Three disacharide linked murein units (pentapeptide crosslinked tetrapeptide (A2pm->D-ala) tetrapeptide corsslinked tetrapeptide (A2pm->D-ala)) (middle of chain) → D-Alanine + Three disacharide linked murein units (tetrapeptide crosslinked tetrapeptide (A2pm->D-ala) & tetrapeptide corsslinked tetrapeptide (A2pm->D-ala)) (middle of chain)  (periplasm)

Genes: WP_014803207.1, WP_014805008.1, WP_014801751.1, WP_014802964.1, WP_014805227.1